Biotin biosynthesis in Amycolatopsis tolypomycina

Class: Cofactor biosynthesis. Proteins placed by automatic annotation (unreviewed entries).

Sub-pathway: 7,8-diaminononanoate from 8-amino-7-oxononanoate (SAM route)
Step 1 of 1: adenosylmethionine--8-amino-7-oxononanoate transaminase (EC 2.6.1.62). Genes: bioA (SAMN04489727_2933, A0A1H4QKV6)
  (8S)-8-amino-7-oxononanoate + S-adenosyl-L-methionine = S-adenosyl-4-methylsulfanyl-2-oxobutanoate + (7R,8S)-7,8-diammoniononanoate [RHEA:16861]

Sub-pathway: biotin from 7,8-diaminononanoate
Step 1 of 2: dethiobiotin synthase (EC 6.3.3.3). Genes: bioD (SAMN04489727_2937, A0A1H4QL56)
  (7R,8S)-7,8-diammoniononanoate + CO2 + ATP = (4R,5S)-dethiobiotin + ADP + phosphate + 3 H(+) [RHEA:15805]
Step 2 of 2: biotin synthase (EC 2.8.1.6). Genes: bioB (SAMN04489727_2938, A0A1H4QLF0)
  (4R,5S)-dethiobiotin + (sulfur carrier)-SH + 2 reduced [2Fe-2S]-[ferredoxin] + 2 S-adenosyl-L-methionine = (sulfur carrier)-H + biotin + 2 5'-deoxyadenosine + 2 L-methionine + 2 oxidized [2Fe-2S]-[ferredoxin] [RHEA:22060]
